Propanoate metabolism - Chromobacterium violaceum
KEGG pathway cvi00640
Organism: Chromobacterium violaceum (Prokaryotes > Bacteria > Betaproteobacteria > Chromobacterium)
The steps and any description are KEGG's general ones. This genome's genes are matched to them by orthology.
Class: Metabolism > Carbohydrate metabolism

Methylcitrate cycle (module M00982, complete in this genome)
1) Oxaloacetate + Propanoyl-CoA <=> 2-Methylcitrate. 2-Methylcitrate + CoA <=> Propanoyl-CoA + Oxaloacetate + H2O (R00931, EC 2.3.3.5). Catalysed by 2-methylcitrate synthase: prpC (CV_2056).
2) 2-Methylcitrate => 2-Methyl-trans-aconitate. 2-Methylcitrate <=> 2-Methyl-trans-aconitate + H2O (R11263, EC 4.2.1.117). Catalysed by 2-methylcitrate dehydratase (2-methyl-trans-aconitate forming): acnA2 (CV_2054).
3) 2-Methyl-trans-aconitate <=> (Z)-But-2-ene-1,2,3-tricarboxylate (R11264, EC 5.3.3.-). Catalysed by 2-methylaconitate isomerase: CV_2053, CV_2031.
4) (Z)-But-2-ene-1,2,3-tricarboxylate <=> (2S,3R)-3-Hydroxybutane-1,2,3-tricarboxylate. (2S,3R)-3-Hydroxybutane-1,2,3-tricarboxylate <=> (Z)-But-2-ene-1,2,3-tricarboxylate + H2O (R04425, EC 4.2.1.99). Catalysed by aconitate hydratase 2 / 2-methylisocitrate dehydratase: acnB (CV_2470).
5) (2S,3R)-3-Hydroxybutane-1,2,3-tricarboxylate <=> Succinate. (2S,3R)-3-Hydroxybutane-1,2,3-tricarboxylate <=> Pyruvate + Succinate (R00409, EC 4.1.3.30). Catalysed by methylisocitrate lyase: prpB (CV_2057).
6) Succinate => Fumarate. Quinone + Succinate <=> Hydroquinone + Fumarate (R02164, EC 1.3.5.1). Catalysed by succinate dehydrogenase flavoprotein subunit: sdhA (CV_1067); succinate dehydrogenase iron-sulfur subunit: sdhB (CV_1068); succinate dehydrogenase cytochrome b subunit: sdhC (CV_1065); succinate dehydrogenase membrane anchor subunit: sdhD (CV_1066); succinate dehydrogenase flavoprotein subunit: frdA (CV_3369); succinate dehydrogenase iron-sulfur subunit: frdB (CV_3368); succinate dehydrogenase subunit C: frdC (CV_3367); succinate dehydrogenase subunit D: frdD (CV_3366).
7) Fumarate => (S)-Malate. (S)-Malate <=> Fumarate + H2O (R01082, EC 4.2.1.2). Catalysed by fumarate hydratase, class I: fumA (CV_3476); fumarate hydratase, class II: fumC (CV_1120).
8) (S)-Malate => Oxaloacetate. (S)-Malate + NAD+ <=> Oxaloacetate + NADH + H+ (R00342, EC 1.1.1.37). Catalysed by malate dehydrogenase: mdh (CV_1062).

Further reactions
  3-Oxopropanoate => Acetyl-CoA. 3-Oxopropanoate + CoA + NAD+ <=> Acetyl-CoA + CO2 + NADH + H+ (R00705, EC 1.2.1.18, 1.2.1.27). Catalysed by malonate-semialdehyde dehydrogenase (acetylating) / methylmalonate-semialdehyde dehydrogenase: mmsA2 (CV_1437), mmsA1 (CV_2085).
  3-Oxopropanoate => Acetyl-CoA. 3-Oxopropanoate + CoA + NADP+ <=> Acetyl-CoA + CO2 + NADPH + H+ (R00706, EC 1.2.1.18). Catalysed by malonate-semialdehyde dehydrogenase (acetylating) / methylmalonate-semialdehyde dehydrogenase: mmsA2, mmsA1.
  Propanoyl-CoA <=> Propionyladenylate. Propionyladenylate + CoA <=> AMP + Propanoyl-CoA (R00926, EC 6.2.1.1). Catalysed by acetyl-CoA synthetase: acsA (CV_3282).
  Propionyladenylate <=> Propanoate. ATP + Propanoate <=> Diphosphate + Propionyladenylate (R01354, EC 6.2.1.1). Catalysed by acetyl-CoA synthetase: acsA.
  Propanoyl phosphate <=> Propanoyl-CoA. Propanoyl-CoA + Orthophosphate <=> Propanoyl phosphate + CoA (R00921, EC 2.3.1.8). Catalysed by phosphate acetyltransferase: ptb (CV_3744); phosphate acetyltransferase: pta (CV_1530).
  2-Oxobutanoate <=> Propanoyl-CoA. 2-Oxobutanoate + CoA <=> Propanoyl-CoA + Formate (R06987, EC 2.3.1.54). Catalysed by formate C-acetyltransferase: pflB (CV_1412).
  Enzyme N6-(dihydrolipoyl)lysine => Enzyme N6-(lipoyl)lysine. Enzyme N6-(dihydrolipoyl)lysine + NAD+ <=> Enzyme N6-(lipoyl)lysine + NADH + H+ (R07618, EC 1.8.1.4). Catalysed by dihydrolipoyl dehydrogenase: lpdA1 (CV_0528), lpdA2 (CV_1074), CV_2037.
  Propanoate <=> Propanoyl phosphate. ATP + Propanoate <=> ADP + Propanoyl phosphate (R01353, EC 2.7.2.1). Catalysed by acetate kinase: ackA (CV_1531), CV_3745.
  3-Oxopropanoate <=> beta-Alanine. L-Alanine + 3-Oxopropanoate <=> Pyruvate + beta-Alanine (R00907, EC 2.6.1.18). Catalysed by beta-alanine--pyruvate transaminase: CV_1436.
  beta-Alanine <=> 3-Oxopropanoate. beta-Alanine + 2-Oxoglutarate <=> 3-Oxopropanoate + L-Glutamate (R00908, EC 2.6.1.19). Catalysed by 4-aminobutyrate aminotransferase: goaG (CV_3926).
  Acetyl-CoA => Malonyl-CoA. ATP + Acetyl-CoA + HCO3- <=> ADP + Orthophosphate + Malonyl-CoA (R00742, EC 6.4.1.2). Catalysed by acetyl-CoA carboxylase, biotin carboxylase subunit: accC (CV_0985); acetyl-CoA carboxylase carboxyl transferase subunit alpha: accA (CV_3190); acetyl-CoA carboxylase carboxyl transferase subunit beta: accD (CV_2760); acetyl-CoA carboxylase biotin carboxyl carrier protein: accB (CV_0986).
  (S)-Methylmalonate semialdehyde => Propanoyl-CoA. (S)-Methylmalonate semialdehyde + CoA + NAD+ <=> Propanoyl-CoA + CO2 + NADH + H+ (R00935, EC 1.2.1.27). Catalysed by malonate-semialdehyde dehydrogenase (acetylating) / methylmalonate-semialdehyde dehydrogenase: mmsA2, mmsA1.
  Succinate <=> Succinyl-CoA. ATP + Succinate + CoA <=> ADP + Orthophosphate + Succinyl-CoA (R00405, EC 6.2.1.5). Catalysed by succinyl-CoA synthetase alpha subunit: sucD (CV_1076); succinyl-CoA synthetase beta subunit: sucC (CV_1075).

Modules complete in this genome
  Methylcitrate cycle (M00982)
